RNA biosynthesis > organelle machinery > RNA polymerase activities > plastid-encoded RNA polymerase (PEP) complex > regulatory co-factor components > component TAC16
Lonicera japonica, MapMan bin assignment (PLAZA 5.0)

Identifier: 15.6.1.2.3.6
Parent bin: RNA biosynthesis > organelle machinery > RNA polymerase activities > plastid-encoded RNA polymerase (PEP) complex > regulatory co-factor components

Genes assigned to this bin (1):
- Lj2C1069T8
